A KEGG organism pathway
Organism: Frigidibacter mobilis (Prokaryotes > Bacteria > Alphaproteobacteria > Frigidibacter)
Derived from the reference map by orthology, which does not show that the pathway is active here.

## Genes
- AKL17_0541: endonuclease III [K10773; EC 3.2.2.-, 4.2.99.18]
- AKL17_4609: A/G-specific adenine glycosylase [K03575; EC 3.2.2.31]
- AKL17_0806: formamidopyrimidine-DNA glycosylase [K10563; EC 3.2.2.23, 4.2.99.18]
- AKL17_1877: HhH-GPD [K01247; EC 3.2.2.21]
- AKL17_0163: DNA-3-methyladenine glycosylase 1 [K01246; EC 3.2.2.20]
- AKL17_4215: uracil-DNA glycosylase, C-terminal [K21929; EC 3.2.2.27]
- AKL17_2534: exodeoxyribonuclease III [K01142; EC 3.1.11.2]
- AKL17_4648: exodeoxyribonuclease III, putative [K01142; EC 3.1.11.2]
- AKL17_3153: DNA polymerase I [K02335; EC 2.7.7.7]
- AKL17_2754: single-stranded-DNA-specific exonuclease RecJ [K07462; EC 3.1.-.-]
- AKL17_1960: DNA ligase [K01972; EC 6.5.1.2]

The pathway described above: Base excision repair - Frigidibacter mobilis
KEGG pathway daa03410
Class: Genetic Information Processing > Replication and repair

Base excision repair (BER) is the predominant DNA damage repair pathway for the processing of small base lesions, derived from oxidation and alkylation damages. BER is normally defined as DNA repair initiated by lesion-specific DNA glycosylases and completed by either of the two sub-pathways: short-patch BER where only one nucleotide is replaced and long-patch BER where 2-13 nucleotides are replaced. Each sub-pathway of BER relies on the formation of protein complexes that assemble at the site of the DNA lesion and facilitate repair in a coordinated fashion. This process of complex formation appears to provide an increase in specificity and efficiency to the BER pathway, thereby facilitating the maintenance of genome integrity by preventing the accumulation of highly toxic repair intermediates.
